IMP biosynthesis via de novo pathway in Lachancea fermentati

Class: Purine metabolism. Proteins placed by automatic annotation (unreviewed entries).

Sub-pathway: IMP from 5-formamido-1-(5-phospho-D-ribosyl)imidazole-4-carboxamide
Step 1 of 1: IMP cyclohydrolase (EC 3.5.4.10); phosphoribosylaminoimidazolecarboxamide formyltransferase (EC 2.1.2.3). Genes: LAFE_0C10242G (A0A1G4MA55)
  IMP + H2O = 5-formamido-1-(5-phospho-D-ribosyl)imidazole-4-carboxamide [RHEA:18445]
  (6R)-10-formyltetrahydrofolate + 5-amino-1-(5-phospho-beta-D-ribosyl)imidazole-4-carboxamide = 5-formamido-1-(5-phospho-D-ribosyl)imidazole-4-carboxamide + (6S)-5,6,7,8-tetrahydrofolate [RHEA:22192]

Sub-pathway: N(1)-(5-phospho-D-ribosyl)glycinamide from 5-phospho-alpha-D-ribose 1-diphosphate
Step 1 of 2: amidophosphoribosyltransferase (EC 2.4.2.14). Genes: LAFE_0E14422G (A0A1G4MEC1)
  5-phospho-beta-D-ribosylamine + L-glutamate + diphosphate = 5-phospho-alpha-D-ribose 1-diphosphate + L-glutamine + H2O [RHEA:14905]

Sub-pathway: N(2)-formyl-N(1)-(5-phospho-D-ribosyl)glycinamide from N(1)-(5-phospho-D-ribosyl)glycinamide (10-formyl THF route)
Step 1 of 1: phosphoribosylglycinamide formyltransferase 1 (EC 2.1.2.2). Genes: LAFE_0F15478G (A0A1G4MG11)
  N(1)-(5-phospho-beta-D-ribosyl)glycinamide + (6R)-10-formyltetrahydrofolate = N(2)-formyl-N(1)-(5-phospho-beta-D-ribosyl)glycinamide + (6S)-5,6,7,8-tetrahydrofolate + H(+) [RHEA:15053]

Sub-pathway: 5-amino-1-(5-phospho-D-ribosyl)imidazole from N(2)-formyl-N(1)-(5-phospho-D-ribosyl)glycinamide
Step 1 of 2: phosphoribosylformylglycinamidine synthase (EC 6.3.5.3). Genes: LAFE_0E06810G (A0A1G4MD69)
  N(2)-formyl-N(1)-(5-phospho-beta-D-ribosyl)glycinamide + L-glutamine + ATP + H2O = 2-formamido-N(1)-(5-O-phospho-beta-D-ribosyl)acetamidine + L-glutamate + ADP + phosphate + H(+) [RHEA:17129]
Step 2 of 2: phosphoribosylformylglycinamidine cyclo-ligase (EC 6.3.3.1); phosphoribosylamine--glycine ligase (EC 6.3.4.13). Genes: LAFE_0F17546G (A0A1G4MG92)
  2-formamido-N(1)-(5-O-phospho-beta-D-ribosyl)acetamidine + ATP = 5-amino-1-(5-phospho-beta-D-ribosyl)imidazole + ADP + phosphate + H(+) [RHEA:23032]
  5-phospho-beta-D-ribosylamine + glycine + ATP = N(1)-(5-phospho-beta-D-ribosyl)glycinamide + ADP + phosphate + H(+) [RHEA:17453]

Sub-pathway: 5-amino-1-(5-phospho-D-ribosyl)imidazole-4-carboxylate from 5-amino-1-(5-phospho-D-ribosyl)imidazole (carboxylase route)
Step 1 of 1: phosphoribosylaminoimidazole carboxylase (EC 4.1.1.21). Genes: LAFE_0F03840G (A0A1G4MEW3)
  5-amino-1-(5-phospho-D-ribosyl)imidazole-4-carboxylate + H(+) = 5-amino-1-(5-phospho-beta-D-ribosyl)imidazole + CO2 [RHEA:10792]

Sub-pathway: 5-amino-1-(5-phospho-D-ribosyl)imidazole-4-carboxamide from 5-amino-1-(5-phospho-D-ribosyl)imidazole-4-carboxylate
Step 2 of 2: adenylosuccinate lyase (EC 4.3.2.2). Genes: LAFE_0B05974G (A0A1G4M812)
  (2S)-2-[5-amino-1-(5-phospho-beta-D-ribosyl)imidazole-4-carboxamido]succinate = 5-amino-1-(5-phospho-beta-D-ribosyl)imidazole-4-carboxamide + fumarate [RHEA:23920]
  N(6)-(1,2-dicarboxyethyl)-AMP = fumarate + AMP [RHEA:16853]

Not placed at a step:
Other members. Genes: LAFE_0B12112G (A0A1G4M8T6)
